Predicted complex PIAS4-TOP2B-ZNF451
Organism: Homo sapiens
Complex Portal accession: CPX-25297

Components:
- TOP2B (DNA topoisomerase 2-beta, UniProt Q02880)
- PIAS4 (E3 SUMO-protein ligase PIAS4, UniProt Q8N2W9)
- ZNF451 (E3 SUMO-protein ligase ZNF451, UniProt Q9Y4E5)

hu.MAP: huMAP3_14506.1
Evidence: machine learning method evidence used in automatic assertion (ECO:0008004)